Coenzyme A biosynthesis in Candidatus Methanobinarius endosymbioticus

Class: Cofactor biosynthesis. Proteins placed by automatic annotation (unreviewed entries).

Sub-pathway: CoA from (R)-pantothenate
Step 3 of 5: phosphopantothenoylcysteine decarboxylase (EC 4.1.1.36); phosphopantothenate--cysteine ligase (CTP) (EC 6.3.2.5). Genes: coaBC (ALNOE001_19870, A0A366M8W1)
  N-[(R)-4-phosphopantothenoyl]-L-cysteine + H(+) = (R)-4'-phosphopantetheine + CO2 [RHEA:16793]
  (R)-4'-phosphopantothenate + L-cysteine + CTP = N-[(R)-4-phosphopantothenoyl]-L-cysteine + CMP + diphosphate + H(+) [RHEA:19397]
Step 4 of 5: pantetheine-phosphate adenylyltransferase (EC 2.7.7.3). Genes: coaD (ALNOE001_08480, A0A366MBE9)
  (R)-4'-phosphopantetheine + ATP + H(+) = 3'-dephospho-CoA + diphosphate [RHEA:19801]

Not placed at a step:
Member: aspartate 1-decarboxylase (EC 4.1.1.11); tyrosine decarboxylase (EC 4.1.1.25). Genes: mfnA_2 (ALNOE001_20950, A0A366MA22)
  L-aspartate + H(+) = beta-alanine + CO2 [RHEA:19497]
  L-tyrosine + H(+) = tyramine + CO2 [RHEA:14345]
Member: 4-phosphopantoate--beta-alanine ligase (EC 6.3.2.36). Genes: ALNOE001_17320 (A0A366M8K9)
  (R)-4-phosphopantoate + beta-alanine + ATP = (R)-4'-phosphopantothenate + AMP + diphosphate + H(+) [RHEA:27930]
Member: pantoate kinase (EC 2.7.1.169). Genes: ALNOE001_02650 (A0A366MEV0)
  (R)-pantoate + ATP = (R)-4-phosphopantoate + ADP + H(+) [RHEA:28246]
Member: GTP-dependent dephospho-CoA kinase (EC 2.7.1.237). Genes: ALNOE001_00480 (A0A366MED4)
  3'-dephospho-CoA + GTP = GDP + CoA + H(+) [RHEA:61156]
